Purine nucleoside salvage in Legionella parisiensis

Class: Purine metabolism. Proteins placed by automatic annotation (unreviewed entries).

Other members. Genes: xapA (lpari_00656, A0A1E5JV86)
